A KEGG organism pathway
Organism: Thalassovita mediterranea (Prokaryotes > Bacteria > Alphaproteobacteria > Thalassovita)
Derived from the reference map by orthology, which does not show that the pathway is active here.

Reactions
  L-Glutamate => 2-Oxoglutarate. L-Glutamate + NAD+ + H2O <=> 2-Oxoglutarate + Ammonia + NADH + H+ (R00243, EC 1.4.1.2). Catalysed by glutamate dehydrogenase: KUV46_03550.
  Taurine => 5-L-Glutamyl-taurine. (5-L-Glutamyl)-peptide + Taurine <=> Peptide + 5-L-Glutamyl-taurine (R01687, EC 2.3.2.2). Catalysed by gamma-glutamyltranspeptidase / glutathione hydrolase: KUV46_03695, ggt (KUV46_09150).
  L-Alanine <=> Pyruvate. L-Alanine + NAD+ + H2O <=> Pyruvate + Ammonia + NADH + H+ (R00396, EC 1.4.1.1). Catalysed by alanine dehydrogenase: ald (KUV46_08710).

This pathway is Taurine and hypotaurine metabolism - Thalassovita mediterranea.
KEGG pathway tmd00430
Class: Metabolism > Metabolism of other amino acids
